Hopanoid biosynthesis in Streptomyces netropsis

Class: Secondary metabolite biosynthesis. Proteins placed by automatic annotation (unreviewed entries).

Other members. Genes: FHS38_004290 (A0A7W7LEL9)
